Organism: Vibrio sinaloensis DSM 21326. Proteins placed by automatic annotation (unreviewed entries).

Other members. Genes: lspA (VISI1226_18006, E8M769)

Pathway: lipoprotein biosynthesis (signal peptide cleavage) (protein modification) in Vibrio sinaloensis DSM 21326.
